Translation factors in Spiribacter salinus M19-40

Genome GCF_000319575.2 (Gammaproteobacteria); 11 of 21 orthologous groups present.

- TufA, Translation elongation factor EF-Tu, a GTPase (COG0050): SPISAL_RS07600 (WP_016353898.1, 396 aa)
- Pth, Peptidyl-tRNA hydrolase (COG0193; EC 3.1.1.29): SPISAL_RS07150 (WP_016353809.1, 194 aa)
  an N-acyl-L-alpha-aminoacyl-tRNA + H2O = an N-acyl-L-amino acid + a tRNA + H(+)
- PrfA, Protein chain release factor RF1 (COG0216): SPISAL_RS07190 (WP_016353816.1, 362 aa)
- Efp, Translation elongation factor P (EF-P)/translation initiation factor 5A (eIF-5A) (COG0231): SPISAL_RS06615 (WP_016353705.1, 189 aa)
- Tsf, Translation elongation factor EF-Ts (COG0264): SPISAL_RS04585 (WP_016353300.1, 294 aa)
- InfC, Translation initiation factor IF-3 (COG0290): SPISAL_RS03580 (WP_245539911.1, 165 aa)
- InfA, Translation initiation factor IF-1 (COG0361): SPISAL_RS05925 (WP_016353566.1, 72 aa)
- FusA, Translation elongation factor EF-G, a GTPase (COG0480): SPISAL_RS07605 (WP_016353899.1, 697 aa)
- InfB, Translation initiation factor IF-2, a GTPase (COG0532): SPISAL_RS03235 (WP_016353037.1, 871 aa)
- PrfB, Protein chain release factor PrfB (COG1186): SPISAL_RS05655 (WP_144060390.1, 380 aa)
- PrfC, Peptide chain release factor RF-3 (COG4108): SPISAL_RS04080 (WP_016353199.1, 528 aa)
Not found in this genome: SUI1 (COG0023), SUI2 (COG1093), GCD2 (COG1184), eRF1 (COG1503), GCD7 (COG1601), TIF6 (COG1976), EFB1 (COG2092), SelB (COG3276), TEF1 (COG5256), GCD11 (COG5257)
